Organism: Helicobacter didelphidarum. Proteins placed by automatic annotation (unreviewed entries).

Member: acyl phosphate:glycerol-3-phosphate acyltransferase (EC 2.3.1.275). Genes: plsY (CQA53_07690, A0A3D8IH59)
  an acyl phosphate + sn-glycerol 3-phosphate = a 1-acyl-sn-glycero-3-phosphate + phosphate [RHEA:34075]
Member: phosphate acyltransferase (EC 2.3.1.274). Genes: plsX (CQA53_03065, A0A3D8IPC2)
  a fatty acyl-[ACP] + phosphate = an acyl phosphate + holo-[ACP] [RHEA:42292]

Pathway: phospholipid metabolism (lipid metabolism) in Helicobacter didelphidarum.
